Tryptophan metabolism - Komagataella phaffii
KEGG pathway ppa00380
Organism: Komagataella phaffii (Eukaryotes > Fungi > Ascomycetes > Pichiomycetes)
The steps and any description are KEGG's general ones. This genome's genes are matched to them by orthology.
Class: Metabolism > Amino acid metabolism

## Tryptophan metabolism, tryptophan => kynurenine => 2-aminomuconate (module M00038, partly present)
Step 1: L-Tryptophan => L-Formylkynurenine. L-Tryptophan + Oxygen <=> L-Formylkynurenine (R00678, EC 1.13.11.52). Catalysed by indoleamine 2,3-dioxygenase: PAS_chr1-4_0083.
Step 2: L-Formylkynurenine => L-Kynurenine. Reaction R01959. No gene is listed for this step.
Step 3: L-Kynurenine => 3-Hydroxy-L-kynurenine. L-Kynurenine + Oxygen + NADPH + H+ <=> 3-Hydroxy-L-kynurenine + NADP+ + H2O (R01960, EC 1.14.13.9). Catalysed by kynurenine 3-monooxygenase: PAS_chr4_0830.
Step 4: 3-Hydroxy-L-kynurenine => 3-Hydroxyanthranilate. 3-Hydroxy-L-kynurenine + H2O <=> 3-Hydroxyanthranilate + L-Alanine (R02668, EC 3.7.1.3). Catalysed by kynureninase: PAS_chr3_1194.
Step 5: 3-Hydroxyanthranilate => 2-Amino-3-carboxymuconate semialdehyde. 3-Hydroxyanthranilate + Oxygen <=> 2-Amino-3-carboxymuconate semialdehyde (R02665, EC 1.13.11.6). Catalysed by 3-hydroxyanthranilate 3,4-dioxygenase: PAS_chr2-2_0311.
Step 6: 2-Amino-3-carboxymuconate semialdehyde => 2-Aminomuconate semialdehyde. Reaction R04323. No gene is listed for this step.
Step 7: 2-Aminomuconate semialdehyde => 2-Aminomuconate. Reaction R03889. No gene is listed for this step.

## Further reactions
- 3-Hydroxyanthranilate => Cinnavalininate. 2 3-Hydroxyanthranilate + 4 Oxygen <=> Cinnavalininate + 2 Superoxide + 2 Hydrogen peroxide + 2 H+ (R02670, EC 1.11.1.6). Catalysed by catalase: PAS_chr2-2_0131.
- Indole-3-acetaldehyde => Indole-3-acetate. Indole-3-acetaldehyde + NAD+ + H2O <=> Indole-3-acetate + NADH + H+ (R02678, EC 1.2.1.3). Catalysed by aldehyde dehydrogenase (NAD+): PAS_chr1-4_0064, PAS_chr2-1_0453, PAS_chr2-1_0853, PAS_chr3_0987, PAS_chr4_0043, PAS_chr4_0254.
- (Indol-3-yl)acetamide => Indole-3-acetate. (Indol-3-yl)acetamide + H2O <=> Indole-3-acetate + Ammonia (R03096, EC 3.5.1.4). Catalysed by amidase: PAS_chr3_0283.
- 3-Indoleacetonitrile => Indole-3-acetate. 3-Indoleacetonitrile + 2 H2O <=> Indole-3-acetate + Ammonia (R03093, EC 3.5.5.1). Catalysed by nitrilase: PAS_chr2-1_0037.
- L-Formylkynurenine => Formylanthranilate. L-Formylkynurenine + H2O <=> Formylanthranilate + L-Alanine (R03936, EC 3.7.1.3). Catalysed by kynureninase: PAS_chr3_1194.
- L-Kynurenine => Anthranilate. L-Kynurenine + H2O <=> Anthranilate + L-Alanine (R00987, EC 3.7.1.3). Catalysed by kynureninase: PAS_chr3_1194.
- L-Kynurenine => 4-(2-Aminophenyl)-2,4-dioxobutanoate. L-Kynurenine + 2-Oxoglutarate <=> 4-(2-Aminophenyl)-2,4-dioxobutanoate + L-Glutamate (R01956, EC 2.6.1.7). Catalysed by kynurenine aminotransferase: PAS_chr3_1132.
- 3-Hydroxy-L-kynurenine => 4-(2-Amino-3-hydroxyphenyl)-2,4-dioxobutanoate. 3-Hydroxy-L-kynurenine + 2-Oxoglutarate <=> 4-(2-Amino-3-hydroxyphenyl)-2,4-dioxobutanoate + L-Glutamate (R04171, EC 2.6.1.7). Catalysed by kynurenine aminotransferase: PAS_chr3_1132.
- 2-Oxoadipate => Glutaryl-CoA. 2-Oxoadipate + CoA + NAD+ <=> Glutaryl-CoA + CO2 + NADH + H+ (R01933, EC 1.2.1.-). Catalysed by dihydrolipoyl dehydrogenase: PAS_chr2-2_0048; 2-oxoglutarate dehydrogenase E2 component (dihydrolipoamide succinyltransferase): PAS_chr1-3_0094.
- Acetoacetyl-CoA => Acetyl-CoA. 2 Acetyl-CoA <=> CoA + Acetoacetyl-CoA (R00238, EC 2.3.1.9). Catalysed by acetyl-CoA C-acetyltransferase: PAS_chr1-4_0304.
- 5-Hydroxy-L-tryptophan => 5-Hydroxy-N-formylkynurenine. 5-Hydroxy-L-tryptophan + Oxygen <=> 5-Hydroxy-N-formylkynurenine (R02702, EC 1.13.11.52). Catalysed by indoleamine 2,3-dioxygenase: PAS_chr1-4_0083.
- 5-Hydroxyindoleacetaldehyde => 5-Hydroxyindoleacetate. 5-Hydroxyindoleacetaldehyde + NAD+ + H2O <=> 5-Hydroxyindoleacetate + H+ + NADH (R04903, EC 1.2.1.3). Catalysed by aldehyde dehydrogenase (NAD+): PAS_chr1-4_0064, PAS_chr2-1_0453, PAS_chr2-1_0853, PAS_chr3_0987, PAS_chr4_0043, PAS_chr4_0254.
- Serotonin => Formyl-5-hydroxykynurenamine. Serotonin + Oxygen <=> Formyl-5-hydroxykynurenamine (R02909, EC 1.13.11.52). Catalysed by indoleamine 2,3-dioxygenase: PAS_chr1-4_0083.
- Melatonin => Formyl-N-acetyl-5-methoxykynurenamine. Melatonin + Oxygen <=> Formyl-N-acetyl-5-methoxykynurenamine (R03628, EC 1.13.11.52). Catalysed by indoleamine 2,3-dioxygenase: PAS_chr1-4_0083.

## Other genes on the map
- PAS_chr1-4_0608: Aromatic aminotransferase I, expression is regulated by general control of amino acid biosynthesis [K00838; EC 2.6.1.57, 2.6.1.39, 2.6.1.27, 2.6.1.5]
